Organism: Periweissella fabalis. Proteins placed by automatic annotation (unreviewed entries).

Sub-pathway: sn-glycerol 3-phosphate from glycerol
Step 1 of 1: glycerol kinase (EC 2.7.1.30). Genes: glpK (HF964_08835, A0A7X6N6F4), glpK (HF964_00355, A0A7X6S273)
  glycerol + ATP = sn-glycerol 3-phosphate + ADP + H(+) [RHEA:21644]

Pathway: glycerol degradation via glycerol kinase pathway (polyol metabolism) in Periweissella fabalis.
